# Steroid biosynthesis - Caballeronia insecticola
KEGG pathway buo00100
Organism: Caballeronia insecticola (Prokaryotes > Bacteria > Betaproteobacteria > Caballeronia)
Projected from a reference pathway through KEGG orthologs, so not all of it need apply to this organism.
Class: Metabolism > Lipid metabolism

## Reactions
  trans,trans-Farnesyl diphosphate => Presqualene diphosphate. 2 trans,trans-Farnesyl diphosphate <=> Diphosphate + Presqualene diphosphate (R00702, EC 2.5.1.21). Catalysed by farnesyl-diphosphate farnesyltransferase: BRPE64_DCDS10660.
  Presqualene diphosphate => Squalene. Presqualene diphosphate + NADPH + H+ <=> Diphosphate + Squalene + NADP+ (R02872, EC 2.5.1.21). Catalysed by farnesyl-diphosphate farnesyltransferase: BRPE64_DCDS10660.
